# Coenzyme metabolism > chlorophyll metabolism > chlorophyll biosynthesis

Organism: Tripterygium wilfordii
Source: MapMan bin assignment (PLAZA 5.0)

Coenzyme metabolism > chlorophyll metabolism > chlorophyll biosynthesis > magnesium-chelatase complex (6):
TWI39G0181, TWI38G2261, TWI63G0441, TWI53G0247, TWI39G0518, TWI14G0225

Coenzyme metabolism > chlorophyll metabolism > chlorophyll biosynthesis > Mg-protoporphyrin IX O-methyltransferase (CHLM) (1):
- TWI39G1149

Coenzyme metabolism > chlorophyll metabolism > chlorophyll biosynthesis > Mg-protoporphyrin IX monomethylester cyclase complex (3):
- TWI31G0503
- TWI53G2040
- TWI77G0093

Coenzyme metabolism > chlorophyll metabolism > chlorophyll biosynthesis > protochlorophyllide oxidoreductase (POR) activities (7):
TWI09G0964, TWI36G0020, TWI38G0249, TWI38G0286, TWI60G0248, TWI73G0351, TWI81G0887

Coenzyme metabolism > chlorophyll metabolism > chlorophyll biosynthesis > chlorophyll synthase (CHLG) (1):
- TWI74G0606

Coenzyme metabolism > chlorophyll metabolism > chlorophyll biosynthesis > chlorophyllide a oxygenase (CAO) (2):
- TWI60G0519
- TWI34G1725

Coenzyme metabolism > chlorophyll metabolism > chlorophyll biosynthesis > divinyl chlorophyllide-a 8-vinyl-reductase (DVR) (2):
- TWI53G0676
- TWI53G1857

Coenzyme metabolism > chlorophyll metabolism > chlorophyll biosynthesis > de novo phytyl-diphosphate biosynthesis (2):
TWI56G0208, TWI75G0125

Identifier: 7.13.1
Parent bin: Coenzyme metabolism > chlorophyll metabolism
Child terms with annotated genes: Coenzyme metabolism > chlorophyll metabolism > chlorophyll biosynthesis > magnesium-chelatase complex (6); Coenzyme metabolism > chlorophyll metabolism > chlorophyll biosynthesis > Mg-protoporphyrin IX O-methyltransferase (CHLM) (1); Coenzyme metabolism > chlorophyll metabolism > chlorophyll biosynthesis > Mg-protoporphyrin IX monomethylester cyclase complex (3); Coenzyme metabolism > chlorophyll metabolism > chlorophyll biosynthesis > protochlorophyllide oxidoreductase (POR) activities (7); Coenzyme metabolism > chlorophyll metabolism > chlorophyll biosynthesis > chlorophyll synthase (CHLG) (1); Coenzyme metabolism > chlorophyll metabolism > chlorophyll biosynthesis > chlorophyllide a oxygenase (CAO) (2); Coenzyme metabolism > chlorophyll metabolism > chlorophyll biosynthesis > divinyl chlorophyllide-a 8-vinyl-reductase (DVR) (2); Coenzyme metabolism > chlorophyll metabolism > chlorophyll biosynthesis > de novo phytyl-diphosphate biosynthesis (2)
